Benzoate degradation - Halomonas cupida
KEGG pathway hck00362
Organism: Halomonas cupida (Prokaryotes > Bacteria > other Gammaproteobacteria > Halomonas)
Derived from the reference map by orthology, which does not show that the pathway is active here.
Class: Metabolism > Xenobiotics biodegradation and metabolism

Catechol ortho-cleavage, catechol => 3-oxoadipate (module M00568, complete in this genome):
1) Catechol => cis,cis-Muconate. Catechol + Oxygen <=> cis,cis-Muconate (R00817, EC 1.13.11.1). Catalysed by catechol 1,2-dioxygenase: catA (MRB56_16265), catA (MRB56_20890).
2) cis,cis-Muconate <=> (S)-5-Oxo-2,5-dihydrofuran-2-acetate (R06989, EC 5.5.1.1). Catalysed by muconate cycloisomerase: MRB56_16270, MRB56_20900.
3) (S)-5-Oxo-2,5-dihydrofuran-2-acetate <=> 2-Oxo-2,3-dihydrofuran-5-acetate (R06990, EC 5.3.3.4). Catalysed by muconolactone D-isomerase: catC (MRB56_16210), catC (MRB56_20895).
4) 2-Oxo-2,3-dihydrofuran-5-acetate => 3-Oxoadipate. 2-Oxo-2,3-dihydrofuran-5-acetate + H2O <=> 3-Oxoadipate (R02991, EC 3.1.1.24). Catalysed by 3-oxoadipate enol-lactonase: pcaD (MRB56_16215); 3-oxoadipate enol-lactonase / 4-carboxymuconolactone decarboxylase: MRB56_20935.

Further reactions:
3-Oxoadipate => 3-Oxoadipyl-CoA. Succinyl-CoA + 3-Oxoadipate <=> Succinate + 3-Oxoadipyl-CoA (R02990, EC 2.8.3.6). Catalysed by 3-oxoadipate CoA-transferase, alpha subunit: MRB56_16230; 3-oxoadipate CoA-transferase, beta subunit: MRB56_16225.
3-Oxoadipyl-CoA => Succinyl-CoA + Acetyl-CoA. Succinyl-CoA + Acetyl-CoA <=> CoA + 3-Oxoadipyl-CoA (R00829, EC 2.3.1.16, 2.3.1.174). Catalysed by acetyl-CoA acyltransferase: fadA (MRB56_16995); 3-oxoadipyl-CoA thiolase: pcaF (MRB56_16220), pcaF (MRB56_20940).
3,4-Dihydroxybenzoate => 3-Carboxy-cis,cis-muconate. 3,4-Dihydroxybenzoate + Oxygen <=> 3-Carboxy-cis,cis-muconate (R01631, EC 1.13.11.3). Catalysed by protocatechuate 3,4-dioxygenase, alpha subunit: pcaG (MRB56_20915); protocatechuate 3,4-dioxygenase, beta subunit: pcaH (MRB56_20920).
3-Carboxy-cis,cis-muconate => 2-Carboxy-2,5-dihydro-5-oxofuran-2-acetate. 2-Carboxy-2,5-dihydro-5-oxofuran-2-acetate <=> 3-Carboxy-cis,cis-muconate (R03307, EC 5.5.1.2). Catalysed by 3-carboxy-cis,cis-muconate cycloisomerase: MRB56_20955.
2-Carboxy-2,5-dihydro-5-oxofuran-2-acetate <=> 2-Oxo-2,3-dihydrofuran-5-acetate. 2-Carboxy-2,5-dihydro-5-oxofuran-2-acetate <=> 2-Oxo-2,3-dihydrofuran-5-acetate + CO2 (R03470, EC 4.1.1.44). Catalysed by 4-carboxymuconolactone decarboxylase: MRB56_07760; 3-oxoadipate enol-lactonase / 4-carboxymuconolactone decarboxylase: MRB56_20935.
4-Hydroxybenzoate <=> 3,4-Dihydroxybenzoate. 4-Hydroxybenzoate + Oxygen + NADPH + H+ <=> 3,4-Dihydroxybenzoate + NADP+ + H2O (R01298, EC 1.14.13.2). Catalysed by p-hydroxybenzoate 3-monooxygenase: pobA (MRB56_20450).
3-Hydroxypimeloyl-CoA => 3-Oxopimeloyl-CoA. 3-Hydroxypimeloyl-CoA + NAD+ <=> 3-Oxopimeloyl-CoA + NADH + H+ (R05305, EC 1.1.1.35). Catalysed by 3-hydroxyacyl-CoA dehydrogenase / enoyl-CoA hydratase / 3-hydroxybutyryl-CoA epimerase: MRB56_16145; 3-hydroxyacyl-CoA dehydrogenase / enoyl-CoA hydratase / 3-hydroxybutyryl-CoA epimerase / enoyl-CoA isomerase: fadB (MRB56_17000).
3-Oxopimeloyl-CoA => Glutaryl-CoA. 3-Oxopimeloyl-CoA + CoA <=> Glutaryl-CoA + Acetyl-CoA (R05586, EC 2.3.1.16). Catalysed by acetyl-CoA acyltransferase: fadA.
Glutaryl-CoA => Crotonoyl-CoA. Glutaryl-CoA + Electron-transferring flavoprotein <=> Crotonoyl-CoA + Reduced electron-transferring flavoprotein + CO2 (R02488, EC 1.3.8.6). Catalysed by glutaryl-CoA dehydrogenase: MRB56_10185.
Crotonoyl-CoA => (S)-3-Hydroxybutanoyl-CoA. (S)-3-Hydroxybutanoyl-CoA <=> Crotonoyl-CoA + H2O (R03026, EC 4.2.1.17). Catalysed by 3-hydroxyacyl-CoA dehydrogenase / enoyl-CoA hydratase / 3-hydroxybutyryl-CoA epimerase: MRB56_16145; 3-hydroxyacyl-CoA dehydrogenase / enoyl-CoA hydratase / 3-hydroxybutyryl-CoA epimerase / enoyl-CoA isomerase: fadB.
(S)-3-Hydroxybutanoyl-CoA => Acetoacetyl-CoA. (S)-3-Hydroxybutanoyl-CoA + NADP+ <=> Acetoacetyl-CoA + NADPH + H+ (R01976, EC 1.1.1.157). Catalysed by 3-hydroxybutyryl-CoA dehydrogenase: MRB56_06990.
Acetoacetyl-CoA => Acetyl-CoA. 2 Acetyl-CoA <=> CoA + Acetoacetyl-CoA (R00238, EC 2.3.1.16, 2.3.1.9). Catalysed by acetyl-CoA C-acetyltransferase: MRB56_01280, MRB56_14625, MRB56_16150; acetyl-CoA acyltransferase: fadA.
Glutaconyl-1-CoA => Crotonoyl-CoA. Glutaconyl-1-CoA <=> Crotonoyl-CoA + CO2 (R03028, EC 1.3.8.6, 7.2.4.5). Catalysed by carboxybiotin decarboxylase: MRB56_18875.
Benzoate => (1R,6S)-1,6-Dihydroxycyclohexa-2,4-diene-1-carboxylate. Benzoate + NADH + H+ + Oxygen <=> (1R,6S)-1,6-Dihydroxycyclohexa-2,4-diene-1-carboxylate + NAD+ (R05621, EC 1.14.12.10). Catalysed by benzoate/toluate 1,2-dioxygenase subunit alpha: MRB56_16260, MRB56_20885; benzoate/toluate 1,2-dioxygenase subunit beta: benB (MRB56_16255), benB (MRB56_20880); benzoate/toluate 1,2-dioxygenase reductase component: MRB56_16250, MRB56_20875.
(1R,6S)-1,6-Dihydroxycyclohexa-2,4-diene-1-carboxylate => Catechol. (1R,6S)-1,6-Dihydroxycyclohexa-2,4-diene-1-carboxylate + NAD+ <=> Catechol + NADH + CO2 + H+ (R00813, EC 1.3.1.25). Catalysed by dihydroxycyclohexadiene carboxylate dehydrogenase: MRB56_16245, MRB56_20870.
Benzoate => (1R,6S)-1,6-Dihydroxycyclohexa-2,4-diene-1-carboxylate. Benzoate + NADPH + H+ + Oxygen <=> (1R,6S)-1,6-Dihydroxycyclohexa-2,4-diene-1-carboxylate + NADP+ (R05622, EC 1.14.12.10). Catalysed by benzoate/toluate 1,2-dioxygenase subunit alpha: MRB56_16260, MRB56_20885; benzoate/toluate 1,2-dioxygenase subunit beta: benB; benzoate/toluate 1,2-dioxygenase reductase component: MRB56_16250, MRB56_20875.

Modules complete in this genome:
Benzoate degradation, benzoate => catechol / methylbenzoate => methylcatechol (M00551)
Catechol ortho-cleavage, catechol => 3-oxoadipate (M00568)
